Organism: Grimontia indica. Proteins placed by automatic annotation (unreviewed entries).

Sub-pathway: 5-aminolevulinate from L-glutamyl-tRNA(Glu)
Step 1 of 2: glutamyl-tRNA reductase (EC 1.2.1.70). Genes: hemA (D515_04467, R1GM33)
  (S)-4-amino-5-oxopentanoate + tRNA(Glu) + NADP(+) = L-glutamyl-tRNA(Glu) + NADPH + H(+) [RHEA:12344]
Step 2 of 2: glutamate-1-semialdehyde 2,1-aminomutase (EC 5.4.3.8). Genes: hemL (D515_02857, R1GQK8)
  (S)-4-amino-5-oxopentanoate = 5-aminolevulinate [RHEA:14265]

Sub-pathway: coproporphyrinogen-III from 5-aminolevulinate
Step 1 of 4: porphobilinogen synthase (EC 4.2.1.24). Genes: D515_03590 (R1IQN3)
  2 5-aminolevulinate = porphobilinogen + 2 H2O + H(+) [RHEA:24064]
Step 2 of 4: hydroxymethylbilane synthase (EC 2.5.1.61). Genes: hemC (D515_02179, R1IE08)
  4 porphobilinogen + H2O = hydroxymethylbilane + 4 NH4(+) [RHEA:13185]
Step 3 of 4: uroporphyrinogen-III synthase (EC 4.2.1.75). Genes: D515_02178 (R1IUI4)
  hydroxymethylbilane = uroporphyrinogen III + H2O [RHEA:18965]
Step 4 of 4: uroporphyrinogen decarboxylase (EC 4.1.1.37). Genes: hemE (D515_03898, R1IJ48)
  uroporphyrinogen III + 4 H(+) = coproporphyrinogen III + 4 CO2 [RHEA:19865]

Sub-pathway: protoporphyrinogen-IX from coproporphyrinogen-III (AdoMet route)
Step 1 of 1: coproporphyrinogen dehydrogenase (EC 1.3.98.3). Genes: D515_02209 (R1IUK9)
  coproporphyrinogen III + 2 S-adenosyl-L-methionine = protoporphyrinogen IX + 2 5'-deoxyadenosine + 2 L-methionine + 2 CO2 [RHEA:15425]

Sub-pathway: protoporphyrinogen-IX from coproporphyrinogen-III (O2 route)
Step 1 of 1: coproporphyrinogen oxidase (EC 1.3.3.3). Genes: hemF (D515_03156, R1IL16)
  coproporphyrinogen III + O2 + 2 H(+) = protoporphyrinogen IX + 2 CO2 + 2 H2O [RHEA:18257]

Sub-pathway: protoporphyrin-IX from protoporphyrinogen-IX
Step 1 of 1: protoporphyrinogen IX dehydrogenase (quinone) (EC 1.3.5.3). Genes: hemG (D515_03086, R1IKU2)
  protoporphyrinogen IX + 3 a menaquinone = protoporphyrin IX + 3 a menaquinol [RHEA:27409]
  protoporphyrinogen IX + 3 a quinone = protoporphyrin IX + 3 a quinol [RHEA:65032]
  protoporphyrinogen IX + 3 a ubiquinone = protoporphyrin IX + 3 a ubiquinol [RHEA:63936]

Pathway: protoporphyrin-IX biosynthesis (porphyrin-containing compound metabolism) in Grimontia indica.
